L-valine biosynthesis in Martelella radicis

Class: Amino-acid biosynthesis. Proteins placed by automatic annotation (unreviewed entries).

Sub-pathway: L-valine from pyruvate
Step 1 of 4: acetolactate synthase (EC 2.2.1.6). Genes: GGR30_001698 (A0A7W6P9F8), GGR30_001697 (A0A7W6PAM5)
  2 pyruvate + H(+) = (2S)-2-acetolactate + CO2 [RHEA:25249]
Step 2 of 4: ketol-acid reductoisomerase (NADP(+)) (EC 1.1.1.86); ketol-acid reductoisomerase [NAD(P)(+)] (EC 1.1.1.383). Genes: ilvC (GGR30_000496, A0A7W6KG60)
  (2R)-2,3-dihydroxy-3-methylbutanoate + NADP(+) = (2S)-2-acetolactate + NADPH + H(+) [RHEA:22068]
  (2R,3R)-2,3-dihydroxy-3-methylpentanoate + NADP(+) = (S)-2-ethyl-2-hydroxy-3-oxobutanoate + NADPH + H(+) [RHEA:13493]
Step 3 of 4: dihydroxy-acid dehydratase (EC 4.2.1.9). Genes: ilvD (GGR30_003830, A0A7W6PBW6)
  (2R)-2,3-dihydroxy-3-methylbutanoate = 3-methyl-2-oxobutanoate + H2O [RHEA:24809]
  (2R,3R)-2,3-dihydroxy-3-methylpentanoate = (S)-3-methyl-2-oxopentanoate + H2O [RHEA:27694]
Step 4 of 4: branched-chain-amino-acid transaminase (EC 2.6.1.42). Genes: ilvE (GGR30_003596, A0A7W6KLT0)
  L-leucine + 2-oxoglutarate = 4-methyl-2-oxopentanoate + L-glutamate [RHEA:18321]
  L-valine + 2-oxoglutarate = 3-methyl-2-oxobutanoate + L-glutamate [RHEA:24813]
  L-isoleucine + 2-oxoglutarate = (S)-3-methyl-2-oxopentanoate + L-glutamate [RHEA:24801]
